MapMan bin: Vesicle trafficking > post-Golgi trafficking > target membrane fusion > regulation > regulatory protein (alpha-SNAP/SEC17)
Species: Trifolium pratense
Database: MapMan bin assignment (PLAZA 5.0)
Identifier: 22.3.5.2.5
Parent bin: Vesicle trafficking > post-Golgi trafficking > target membrane fusion > regulation

Genes assigned to this bin (3):
- TPR.G18664
- TPR.G20200
- TPR.G28642
